Sphingolipid metabolism in Clostridia bacterium UC5.1-1D10 / [Clostridium] sp. CAG:505 / Firmicutes bacterium CAG:466 (metagenomic species pangenome msp_0204)
Subsystem of Gut microbiome atlas model msp_0204, a genome-scale metabolic model of Clostridia bacterium UC5.1-1D10 / [Clostridium] sp. CAG:505 / Firmicutes bacterium CAG:466 (metagenomic species pangenome msp_0204). It holds 5 reactions.
The model file names no subsystems; reactions are grouped by the subsystem or pathway that their identifiers have in BiGG, VMH, KEGG or MetaCyc, so a group may be only a fragment of its pathway.

1. beta-D-Galactosyl-1,4-beta-D-glucosylceramide galactohydrolase (rxn02409), EC 3.2.1.23
   H2O + LacCer -> beta D-Galactose + Glucocerebroside  (cytosol)

2. D-Glucosyl-N-acylsphingosine glucohydrolase (rxn01089), EC 3.2.1.45
   H2O + Glucocerebroside -> D-Glucose + Ceramide  (cytosol)

3. Acylneuraminyl hydrolase (rxn02821), EC 3.2.1.18
   H2O + GM4 -> Neu5Ac + Cerebroside  (cytosol)

4. beta-D-Galactosyl-1,4-beta-D-glucosylceramide galactohydrolase (rxn11567), EC 3.2.1.23
   H2O + LacCer -> Galactose + Glucocerebroside  (cytosol)

5. Digalactosylceramide galactohydrolase (rxn11587), EC 3.2.1.22
   H2O + Digalactosylceramide -> Galactose + Cerebroside  (cytosol)